Oxidative Phosphorylation in Arcobacter skirrowii L403
Subsystem of EMBL GEMs Arcobacter skirrowii L403, a genome-scale metabolic model of Arcobacter skirrowii L403. It holds 5 reactions and 2 genes.
The model file names no subsystems; reactions are grouped by the subsystem or pathway that their identifiers have in BiGG, VMH, KEGG or MetaCyc, so a group may be only a fragment of its pathway.

1. NADPH Quinone Reductase (Ubiquinone-8)
   H+ + NADPH + Ubiquinone-8 → NADP+ + Ubiquinol-8  (cytosol)
   Genes: WP_066407379.1

2. NADPH Quinone Reductase (Menaquinone-8)
   H+ + Menaquinone 8 + NADPH → Menaquinol 8 + NADP+  (cytosol)
   Genes: WP_066407379.1

3. Thioredoxin reductase (NADPH), EC 1.8.1.9
   H+ + NADPH + Oxidized thioredoxin → NADP+ + Reduced thioredoxin  (cytosol)
   Genes: WP_066408634.1

4. Dimethyl sulfoxide reductase (Demethylmenaquinol 8)
   2-Demethylmenaquinol 8 [cytosol] + Dimethyl sulfoxide [extracellular space] → 2-Demethylmenaquinone 8 [cytosol] + Dimethyl sulfide [extracellular space] + H2O [extracellular space]

5. NADPH Quinone Reductase (2-Demethylmenaquinone-8)
   2-Demethylmenaquinone 8 + H+ + NADPH → 2-Demethylmenaquinol 8 + NADP+  (cytosol)
   Genes: WP_066407379.1